PWY-8187 in Halopteris paniculata
Subsystem of phaeogem Halopteris paniculata, a genome-scale metabolic model of Halopteris paniculata. It holds 4 reactions and 6 genes.

1. Carbamoyl-phosphate:L-ornithine carbamoyltransferase
   L-ornithine + carbamoyl phosphate <=> H+ + L-citrulline + phosphate  (cytosol)
   Genes: (H_paniculata_contig1675_3804_1) or (H_paniculata_contig1654_3721_1)

2. Ornithine--oxo-glutarate aminotransferase
   L-ornithine + 2-oxoglutarate <=> L-glutamate + L-glutamate-5-semialdehyde  (cytosol)
   Genes: H_paniculata_contig1839_4505_1 and H_paniculata_contig28063_7667_1

3. L-glutamate 5-semialdehyde dehydratase (spontaneous)
   (S)-1-pyrroline-5-carboxylate + H+ + H2O <=> L-glutamate-5-semialdehyde  (cytosol)

4. L-Proline:NAD+ 5-oxidoreductase
   (S)-1-pyrroline-5-carboxylate + NAD(P)H + 2 H+ => L-proline + NAD(P)+  (cytosol)
   Genes: (H_paniculata_contig7870_15891_1) or (H_paniculata_contig7037_14992_1)

Genes: H_paniculata_contig1675_3804_1, H_paniculata_contig1654_3721_1, H_paniculata_contig1839_4505_1, H_paniculata_contig28063_7667_1, H_paniculata_contig7870_15891_1, H_paniculata_contig7037_14992_1